L-tryptophan degradation via kynurenine pathway in Cimex lectularius

Class: Amino-acid degradation. Proteins placed by automatic annotation (unreviewed entries).

Sub-pathway: L-kynurenine from L-tryptophan
Step 1 of 2: tryptophan 2,3-dioxygenase (EC 1.13.11.11). Genes: LOC106665374 (A0A8I6RPJ8)
  L-tryptophan + O2 = N-formyl-L-kynurenine [RHEA:24536]
